Coenzyme A biosynthesis in Acidihalobacter yilgarnensis

Class: Cofactor biosynthesis. Proteins placed by automatic annotation (unreviewed entries).

Sub-pathway: CoA from (R)-pantothenate
Step 3 of 5: phosphopantothenoylcysteine decarboxylase (EC 4.1.1.36); phosphopantothenate--cysteine ligase (CTP) (EC 6.3.2.5). Genes: coaBC (BI364_00590, A0A1D8ISF0)
  N-[(R)-4-phosphopantothenoyl]-L-cysteine + H(+) = (R)-4'-phosphopantetheine + CO2 [RHEA:16793]
  (R)-4'-phosphopantothenate + L-cysteine + CTP = N-[(R)-4-phosphopantothenoyl]-L-cysteine + CMP + diphosphate + H(+) [RHEA:19397]
Step 4 of 5: pantetheine-phosphate adenylyltransferase (EC 2.7.7.3). Genes: coaD (BI364_16210, A0A1D8IS93)
  (R)-4'-phosphopantetheine + ATP + H(+) = 3'-dephospho-CoA + diphosphate [RHEA:19801]
Step 5 of 5: dephospho-CoA kinase (EC 2.7.1.24). Genes: coaE (BI364_14455, A0A1D8IRI1)
  3'-dephospho-CoA + ATP = ADP + CoA + H(+) [RHEA:18245]
